# Glycine, serine and threonine metabolism - Blautia producta DSM 935
KEGG pathway bcoc00260
Organism: Blautia producta DSM 935 (Prokaryotes > Bacteria > Clostridia > Blautia)
Projected from a reference pathway through KEGG orthologs, so not all of it need apply to this organism.
Class: Metabolism > Amino acid metabolism

Serine is derived from 3-phospho-D-glycerate, an intermediate of glycolysis, and glycine is derived from serine. Threonine is an essential amino acid, which animals cannot synthesize. In bacteria and plants, threonine is derived from aspartate.

## Serine biosynthesis, glycerate-3P => serine (module M00020, complete in this genome)
1) 3-Phospho-D-glycerate <=> 3-Phosphonooxypyruvate. 3-Phospho-D-glycerate + NAD+ <=> 3-Phosphonooxypyruvate + NADH + H+ (R01513, EC 1.1.1.95). Catalysed by D-3-phosphoglycerate dehydrogenase / 2-oxoglutarate reductase: pdxB (BLCOC_36150), BLCOC_53830.
2) 3-Phosphonooxypyruvate <=> O-Phospho-L-serine. O-Phospho-L-serine + 2-Oxoglutarate <=> 3-Phosphonooxypyruvate + L-Glutamate (R04173, EC 2.6.1.52). Catalysed by phosphoserine aminotransferase: serC (BLCOC_36160).
3) O-Phospho-L-serine => L-Serine. O-Phospho-L-serine + H2O <=> L-Serine + Orthophosphate (R00582, EC 3.1.3.3). Catalysed by phosphoserine phosphatase: serB_2 (BLCOC_19190).

## Threonine biosynthesis, aspartate => homoserine => threonine (module M00018, partly present)
1) L-Aspartate => 4-Phospho-L-aspartate. ATP + L-Aspartate <=> ADP + 4-Phospho-L-aspartate (R00480, EC 2.7.2.4). Catalysed by aspartate kinase: lysC (BLCOC_18930), yclM (BLCOC_34130).
2) 4-Phospho-L-aspartate => L-Aspartate 4-semialdehyde. L-Aspartate 4-semialdehyde + Orthophosphate + NADP+ <=> 4-Phospho-L-aspartate + NADPH + H+ (R02291, EC 1.2.1.11). Catalysed by aspartate-semialdehyde dehydrogenase: asd2 (BLCOC_35670).
3) L-Aspartate 4-semialdehyde <=> L-Homoserine. L-Homoserine + NAD+ <=> L-Aspartate 4-semialdehyde + NADH + H+ (R01773, EC 1.1.1.3). Catalysed by homoserine dehydrogenase: hom_1 (BLCOC_23180), hom_2 (BLCOC_47630). Alternatively: L-Homoserine + NADP+ <=> L-Aspartate 4-semialdehyde + NADPH + H+ (R01775, EC 1.1.1.3). Catalysed by homoserine dehydrogenase: hom_1, hom_2.
4) L-Homoserine => O-Phospho-L-homoserine. Reaction R01771. No gene is listed for this step.
5) O-Phospho-L-homoserine => L-Threonine. O-Phospho-L-homoserine + H2O <=> L-Threonine + Orthophosphate (R01466, EC 4.2.3.1). Catalysed by threonine synthase: thrC (BLCOC_26440).

## Further reactions
* Glycine <=> L-Serine. 5,10-Methylenetetrahydrofolate + Glycine + H2O <=> Tetrahydrofolate + L-Serine (R00945, EC 2.1.2.1). Catalysed by glycine hydroxymethyltransferase: glyA_1 (BLCOC_08080), glyA_2 (BLCOC_14360).
* L-Serine => Pyruvate. L-Serine <=> Pyruvate + Ammonia (R00220, EC 4.3.1.17, 4.3.1.19). Catalysed by L-serine dehydratase: sdhA (BLCOC_36270), sdhB (BLCOC_36280); threonine dehydratase: tdcB (BLCOC_33840).
* L-Threonine <=> Glycine. L-Threonine <=> Glycine + Acetaldehyde (R00751, EC 4.1.2.48). Catalysed by threonine aldolase: ltaE (BLCOC_51890).
* Betaine => N,N-Dimethylglycine. Betaine + Co(I) corrinoid protein <=> N,N-Dimethylglycine + Methyl-Co(III) corrinoid protein (R12787, EC 2.1.1.376). Catalysed by glycine betaine---corrinoid protein Co-methyltransferase: mtgB_1 (BLCOC_17010), mtgB_2 (BLCOC_22790), mtgB_3 (BLCOC_22880), mtgB_5 (BLCOC_43120), mtgB_6 (BLCOC_43160).
* Glycine <=> L-Allothreonine. L-Allothreonine <=> Glycine + Acetaldehyde (R06171, EC 4.1.2.48). Catalysed by threonine aldolase: ltaE.
* L-Threonine => 2-Oxobutanoate. L-Threonine <=> 2-Oxobutanoate + Ammonia (R00996, EC 4.3.1.19). Catalysed by threonine dehydratase: tdcB.
* L-Threonine => L-2-Amino-3-oxobutanoic acid. L-Threonine + NAD+ <=> L-2-Amino-3-oxobutanoic acid + NADH + H+ (R01465, EC 1.1.1.103). Catalysed by threonine 3-dehydrogenase: tdh_5 (BLCOC_16940), tdh_8 (BLCOC_54130).
* L-Serine <=> D-Serine (R00589, EC 5.1.1.10). Catalysed by amino-acid racemase: ygeA_1 (BLCOC_29750).
* L-Serine => Phosphatidylserine. CDP-diacylglycerol + L-Serine <=> CMP + Phosphatidylserine (R01800, EC 2.7.8.8). Catalysed by CDP-diacylglycerol---serine O-phosphatidyltransferase: BLCOC_38970.
* L-Serine => L-Tryptophan. L-Serine + Indoleglycerol phosphate <=> L-Tryptophan + D-Glyceraldehyde 3-phosphate + H2O (R02722, EC 4.2.1.20). Catalysed by tryptophan synthase alpha chain: trpA (BLCOC_32100); tryptophan synthase beta chain: trpB_2 (BLCOC_32110), trpB_3 (BLCOC_35800); tryptophan synthase beta chain: trpB_1 (BLCOC_23760).
* D-Glycerate <=> Hydroxypyruvate. D-Glycerate + NAD+ <=> Hydroxypyruvate + NADH + H+ (R01388, EC 1.1.1.29). Catalysed by glycerate dehydrogenase: hpr_1 (BLCOC_01390), hpr_2 (BLCOC_19690).
* D-Glycerate => 2-Phospho-D-glycerate. D-Glycerate + ATP <=> 2-Phospho-D-glycerate + ADP (R08572, EC 2.7.1.165). Catalysed by glycerate 2-kinase: garK (BLCOC_14230).
* 2-Phospho-D-glycerate <=> 3-Phospho-D-glycerate (R01518, EC 5.4.2.12). Catalysed by 2,3-bisphosphoglycerate-independent phosphoglycerate mutase: gpmI (BLCOC_36580); 2,3-bisphosphoglycerate-independent phosphoglycerate mutase: apgM (BLCOC_47620).

## Compounds on the reference map, across all species
CO2; Ammonia; Pyruvate; Glycine; Glyoxylate; L-Aspartate; L-Serine; L-Tryptophan; L-Cysteine; Tetrahydrofolate; 2-Oxobutanoate; Choline; 5,10-Methylenetetrahydrofolate; Hydroxypyruvate; L-Threonine; 3-Phospho-D-glycerate; Sarcosine; D-Glycerate; L-Homoserine; Creatine; 5-Aminolevulinate; L-Aspartate 4-semialdehyde; Methylglyoxal; Betaine aldehyde; Guanidinoacetate; 2-Phospho-D-glycerate; Betaine; D-Serine; 1,3-Diaminopropane; O-Phospho-L-serine; N,N-Dimethylglycine; O-Phospho-L-homoserine; [Protein]-S8-aminomethyldihydrolipoyllysine; Aminoacetone; Lipoylprotein; L-Cystathionine; Phosphatidylserine; Dihydrolipoylprotein; 4-Phospho-L-aspartate; (R)-1-Aminopropan-2-ol; 3-Phosphonooxypyruvate; L-2,4-Diaminobutanoate; L-2-Amino-3-oxobutanoic acid; L-Allothreonine; Ectoine; N(gamma)-Acetyldiaminobutyrate; 5-Hydroxyectoine; N(alpha)-Acetyl-L-2,4-diaminobutyrate

## Modules complete in this genome
* Serine biosynthesis, glycerate-3P => serine (M00020)

## Related pathways
* Glycolysis / Gluconeogenesis; Citrate cycle (TCA cycle); Purine metabolism; Alanine, aspartate and glutamate metabolism; Cysteine and methionine metabolism; Valine, leucine and isoleucine biosynthesis; Lysine biosynthesis; Arginine and proline metabolism; Cyanoamino acid metabolism; D-Amino acid metabolism; Glycerophospholipid metabolism; Sphingolipid metabolism; Pyruvate metabolism; Glyoxylate and dicarboxylate metabolism; Propanoate metabolism; Methane metabolism; Porphyrin metabolism; Sulfur metabolism
